Pathway: Phenylalanine, tyrosine and tryptophan biosynthesis - Candidatus Methylomirabilis oxygeniifera
KEGG pathway mox00400
Organism: Candidatus Methylomirabilis oxygeniifera (Prokaryotes > Bacteria > Bacteria incertae sedis > Methylomirabilis)
Projected from a reference pathway through KEGG orthologs, so not all of it need apply to this organism.
Class: Metabolism > Amino acid metabolism

Shikimate pathway, phosphoenolpyruvate + erythrose-4P => chorismate (module M00022, partly present)
1) Phosphoenolpyruvate + D-Erythrose 4-phosphate => 2-Dehydro-3-deoxy-D-arabino-heptonate 7-phosphate. Phosphoenolpyruvate + D-Erythrose 4-phosphate + H2O <=> 2-Dehydro-3-deoxy-D-arabino-heptonate 7-phosphate + Orthophosphate (R01826, EC 2.5.1.54). Catalysed by 3-deoxy-7-phosphoheptulonate synthase: aroF (DAMO_1204), aroF (DAMO_2966).
2) 2-Dehydro-3-deoxy-D-arabino-heptonate 7-phosphate => 3-Dehydroquinate. Reaction R03083. No gene is listed for this step.
3) 3-Dehydroquinate <=> 3-Dehydroshikimate. 3-Dehydroquinate <=> 3-Dehydroshikimate + H2O (R03084, EC 4.2.1.10). Catalysed by 3-dehydroquinate dehydratase II: aroQ (DAMO_1401).
4) 3-Dehydroshikimate <=> Shikimate. Shikimate + NADP+ <=> 3-Dehydroshikimate + NADPH + H+ (R02413, EC 1.1.1.25). Catalysed by shikimate dehydrogenase: aroE (DAMO_3014).
5) Shikimate => Shikimate 3-phosphate. Reaction R02412. No gene is listed for this step.
6) Shikimate 3-phosphate <=> 5-O-(1-Carboxyvinyl)-3-phosphoshikimate. Phosphoenolpyruvate + Shikimate 3-phosphate <=> Orthophosphate + 5-O-(1-Carboxyvinyl)-3-phosphoshikimate (R03460, EC 2.5.1.19). Catalysed by 3-phosphoshikimate 1-carboxyvinyltransferase: aroA (DAMO_1367).
7) 5-O-(1-Carboxyvinyl)-3-phosphoshikimate => Chorismate. 5-O-(1-Carboxyvinyl)-3-phosphoshikimate <=> Chorismate + Orthophosphate (R01714, EC 4.2.3.5). Catalysed by chorismate synthase: aroC (DAMO_1404).

Tryptophan biosynthesis, chorismate => tryptophan (module M00023, partly present)
1) Chorismate => Anthranilate. Reaction R00985 or R00986. No gene is listed for this step.
2) Anthranilate <=> N-(5-Phospho-D-ribosyl)anthranilate. N-(5-Phospho-D-ribosyl)anthranilate + Diphosphate <=> Anthranilate + 5-Phospho-alpha-D-ribose 1-diphosphate (R01073, EC 2.4.2.18). Catalysed by anthranilate phosphoribosyltransferase: trpD (DAMO_1417).
3) N-(5-Phospho-D-ribosyl)anthranilate <=> 1-(2-Carboxyphenylamino)-1-deoxy-D-ribulose 5-phosphate (R03509, EC 5.3.1.24). Catalysed by phosphoribosylanthranilate isomerase: trpF (DAMO_1415).
4) 1-(2-Carboxyphenylamino)-1-deoxy-D-ribulose 5-phosphate <=> Indoleglycerol phosphate. 1-(2-Carboxyphenylamino)-1-deoxy-D-ribulose 5-phosphate <=> Indoleglycerol phosphate + CO2 + H2O (R03508, EC 4.1.1.48). Catalysed by indole-3-glycerol phosphate synthase: trpC (DAMO_1416).
5) Indoleglycerol phosphate <=> L-Tryptophan. L-Serine + Indoleglycerol phosphate <=> L-Tryptophan + D-Glyceraldehyde 3-phosphate + H2O (R02722, EC 4.2.1.20). Catalysed by tryptophan synthase alpha chain: trpA (DAMO_1413); tryptophan synthase beta chain: trpB (DAMO_1414).

Tyrosine biosynthesis, chorismate => arogenate => tyrosine (module M00040, partly present)
1) Chorismate <=> Prephenate (R01715, EC 5.4.99.5). Catalysed by chorismate mutase / prephenate dehydratase: pheA (DAMO_1202).
2) Prephenate => L-Arogenate. Reaction R01731. No gene is listed for this step.
3) L-Arogenate => L-Tyrosine. L-Arogenate + NAD+ <=> L-Tyrosine + CO2 + NADH + H+ (R00732, EC 1.3.1.43). Catalysed by cyclohexadieny/prephenate dehydrogenase: tyrC (DAMO_1205).

Further reactions
- Prephenate => Phenylpyruvate. Prephenate <=> Phenylpyruvate + H2O + CO2 (R01373, EC 4.2.1.51). Catalysed by chorismate mutase / prephenate dehydratase: pheA.
- Phenylpyruvate <=> L-Phenylalanine. L-Phenylalanine + 2-Oxoglutarate <=> Phenylpyruvate + L-Glutamate (R00694, EC 2.6.1.1, 2.6.1.9). Catalysed by aspartate aminotransferase: aatA (DAMO_1388); histidinol-phosphate aminotransferase: hisC (DAMO_1203), hisC (DAMO_2244), hisC (DAMO_2363).
- Prephenate <=> 3-(4-Hydroxyphenyl)pyruvate. Prephenate + NAD+ <=> 3-(4-Hydroxyphenyl)pyruvate + CO2 + NADH + H+ (R01728, EC 1.3.1.12). Catalysed by cyclohexadieny/prephenate dehydrogenase: tyrC.
- 3-(4-Hydroxyphenyl)pyruvate <=> L-Tyrosine. L-Tyrosine + 2-Oxoglutarate <=> 3-(4-Hydroxyphenyl)pyruvate + L-Glutamate (R00734, EC 2.6.1.1, 2.6.1.9). Catalysed by aspartate aminotransferase: aatA; histidinol-phosphate aminotransferase: hisC.
- L-Arogenate => L-Phenylalanine. L-Arogenate <=> L-Phenylalanine + H2O + CO2 (R00691, EC 4.2.1.51). Catalysed by chorismate mutase / prephenate dehydratase: pheA.
- Indoleglycerol phosphate <=> Indole. Indoleglycerol phosphate <=> Indole + D-Glyceraldehyde 3-phosphate (R02340, EC 4.2.1.20). Catalysed by tryptophan synthase alpha chain: trpA; tryptophan synthase beta chain: trpB.
- Indole => L-Tryptophan. L-Serine + Indole <=> L-Tryptophan + H2O (R00674, EC 4.2.1.20). Catalysed by tryptophan synthase alpha chain: trpA; tryptophan synthase beta chain: trpB.

Compounds on the reference map, across all species
Phosphoenolpyruvate; L-Tryptophan; L-Phenylalanine; L-Tyrosine; Anthranilate; 5-Phospho-alpha-D-ribose 1-diphosphate; Phenylpyruvate; 3,4-Dihydroxybenzoate; Chorismate; Prephenate; D-Erythrose 4-phosphate; Quinate; D-Fructose 1,6-bisphosphate; L-Aspartate 4-semialdehyde; Indole; Shikimate; 3-Hydroxybenzoate; L-Arogenate; 3-Dehydroquinate; D-Fructose 1-phosphate; 3-(4-Hydroxyphenyl)pyruvate; 5-O-(1-Carboxyvinyl)-3-phosphoshikimate; 1-(2-Carboxyphenylamino)-1-deoxy-D-ribulose 5-phosphate; 3-Dehydroshikimate; Shikimate 3-phosphate; Indoleglycerol phosphate; N-(5-Phospho-D-ribosyl)anthranilate; 2-Dehydro-3-deoxy-D-arabino-heptonate 7-phosphate; 6-Deoxy-5-ketofructose 1-phosphate; 2-Amino-3,7-dideoxy-D-threo-hept-6-ulosonic acid; L-Homophenylalanine; 2-Oxo-4-phenylbutyric acid; 2-Benzylmalic acid; 3-Benzylmalic acid; (4R,5R)-4,5-Dihydroxycyclohexa-1(6),2-diene-1-carboxylate

Related pathways
- Glycolysis / Gluconeogenesis; Pentose phosphate pathway; Ubiquinone and other terpenoid-quinone biosynthesis; Tyrosine metabolism; Phenylalanine metabolism; Benzoate degradation; Tryptophan metabolism; Carbon fixation by Calvin cycle; Folate biosynthesis
